Organism: Parashewanella spongiae. Proteins placed by automatic annotation (unreviewed entries).

Sub-pathway: (S)-dihydroorotate from bicarbonate
Step 1 of 3: carbamoyl-phosphate synthase (glutamine-hydrolyzing) (EC 6.3.5.5); glutaminase (EC 3.5.1.2). Genes: carA (D5R81_14420, A0A3A6TD23)
  hydrogencarbonate + L-glutamine + 2 ATP + H2O = carbamoyl phosphate + L-glutamate + 2 ADP + phosphate + 2 H(+) [RHEA:18633]
  L-glutamine + H2O = L-glutamate + NH4(+) [RHEA:15889]
Step 1 of 3: carbamoyl-phosphate synthase (glutamine-hydrolyzing) (EC 6.3.5.5); carbamoyl-phosphate synthase (ammonia) (EC 6.3.4.16). Genes: carB (D5R81_14415, A0A3A6TK55)
  hydrogencarbonate + L-glutamine + 2 ATP + H2O = carbamoyl phosphate + L-glutamate + 2 ADP + phosphate + 2 H(+) [RHEA:18633]
  hydrogencarbonate + NH4(+) + 2 ATP = carbamoyl phosphate + 2 ADP + phosphate + 2 H(+) [RHEA:18029]
Step 2 of 3: aspartate carbamoyltransferase (EC 2.1.3.2). Genes: D5R81_19325 (A0A3A6TPL9)
  carbamoyl phosphate + L-aspartate = N-carbamoyl-L-aspartate + phosphate + H(+) [RHEA:20013]

Sub-pathway: orotate from (S)-dihydroorotate (quinone route)
Step 1 of 1: dihydroorotate dehydrogenase (quinone) (EC 1.3.5.2). Genes: pyrD (D5R81_11005, A0A3A6TLB5)
  (S)-dihydroorotate + a quinone = orotate + a quinol [RHEA:30187]

Sub-pathway: UMP from orotate
Step 1 of 2: orotate phosphoribosyltransferase (EC 2.4.2.10). Genes: pyrE (D5R81_03950, A0A3A6TRJ0)
  orotidine 5'-phosphate + diphosphate = orotate + 5-phospho-alpha-D-ribose 1-diphosphate [RHEA:10380]
Step 2 of 2: orotidine-5'-phosphate decarboxylase (EC 4.1.1.23). Genes: pyrF (D5R81_07100, A0A3A6U230)
  orotidine 5'-phosphate + H(+) = UMP + CO2 [RHEA:11596]

Pathway: UMP biosynthesis via de novo pathway (pyrimidine metabolism) in Parashewanella spongiae.
